Toluene degradation - Hydrogenophaga taeniospiralis
KEGG pathway htn00623
Organism: Hydrogenophaga taeniospiralis (Prokaryotes > Bacteria > Betaproteobacteria > Hydrogenophaga)
Projected from a reference pathway through KEGG orthologs, so not all of it need apply to this organism.
Class: Metabolism > Xenobiotics biodegradation and metabolism

Toluene degradation, toluene => benzoate (module M00538, partly present):
(1) Toluene => Benzyl alcohol. Benzyl alcohol + 2 Oxidized ferredoxin + H2O <=> Toluene + Oxygen + 2 Reduced ferredoxin + 2 H+ (R02550, EC 1.14.13.-). Catalysed by toluene monooxygenase system protein A: KI616_01925; toluene monooxygenase system protein B: KI616_01920; toluene monooxygenase system ferredoxin subunit: KI616_01915; toluene monooxygenase system protein D: KI616_01910; toluene monooxygenase system protein E: KI616_01905; toluene monooxygenase electron transfer component: KI616_01900.
(2) Benzyl alcohol => Benzaldehyde. Reaction R01763. No gene is listed for this step.
(3) Benzaldehyde => Benzoate. Benzaldehyde + NAD+ + H2O <=> Benzoate + NADH + H+ (R01419, EC 1.2.1.28). Catalysed by benzaldehyde dehydrogenase (NAD): KI616_02470, KI616_20700, KI616_24720.

Further reactions:
Toluene => o-Cresol. Toluene + Oxygen + NADH + H+ <=> o-Cresol + NAD+ + H2O (R03560, EC 1.14.13.243). Catalysed by phenol/toluene 2-monooxygenase (NADH) P3/A3: KI616_02005; phenol/toluene 2-monooxygenase (NADH) P1/A1: KI616_02015; phenol/toluene 2-monooxygenase (NADH) P2/A2: KI616_02010; phenol/toluene 2-monooxygenase (NADH) P4/A4: KI616_02000; phenol/toluene 2-monooxygenase (NADH) P5/A5: KI616_01995; phenol/toluene 2-monooxygenase (NADH) P0/A0: KI616_02020.
o-Cresol => 2,3-Dihydroxytoluene. o-Cresol + Oxygen + NADH + H+ <=> 2,3-Dihydroxytoluene + NAD+ + H2O (R03608, EC 1.14.13.243). Catalysed by phenol/toluene 2-monooxygenase (NADH) P3/A3: KI616_02005; phenol/toluene 2-monooxygenase (NADH) P1/A1: KI616_02015; phenol/toluene 2-monooxygenase (NADH) P2/A2: KI616_02010; phenol/toluene 2-monooxygenase (NADH) P4/A4: KI616_02000; phenol/toluene 2-monooxygenase (NADH) P5/A5: KI616_01995; phenol/toluene 2-monooxygenase (NADH) P0/A0: KI616_02020.
Toluene => 3-Cresol. Toluene + Oxygen + NADPH + H+ <=> 3-Cresol + NADP+ + H2O (R03562, EC 1.14.13.-). Catalysed by toluene monooxygenase system protein A: KI616_01925; toluene monooxygenase system protein B: KI616_01920; toluene monooxygenase system ferredoxin subunit: KI616_01915; toluene monooxygenase system protein D: KI616_01910; toluene monooxygenase system protein E: KI616_01905; toluene monooxygenase electron transfer component: KI616_01900.
3-Cresol => 2,3-Dihydroxytoluene. 3-Cresol + Oxygen + NADPH + H+ <=> 2,3-Dihydroxytoluene + NADP+ + H2O (R03566, EC 1.14.13.7). Catalysed by phenol 2-monooxygenase (NADPH): KI616_00115.
3-Hydroxybenzaldehyde => 3-Hydroxybenzoate. 3-Hydroxybenzaldehyde + NAD+ + H2O <=> 3-Hydroxybenzoate + NADH + H+ (R07667, EC 1.2.1.28). Catalysed by benzaldehyde dehydrogenase (NAD): KI616_02470, KI616_20700, KI616_24720.
Toluene => 4-Cresol. Toluene + NADH + H+ + Oxygen <=> 4-Cresol + NAD+ + H2O (R05666, EC 1.14.13.236). Catalysed by toluene monooxygenase system protein A: KI616_01925; toluene monooxygenase system protein B: KI616_01920; toluene monooxygenase system ferredoxin subunit: KI616_01915; toluene monooxygenase system protein D: KI616_01910; toluene monooxygenase system protein E: KI616_01905; toluene monooxygenase electron transfer component: KI616_01900.
4-Hydroxybenzaldehyde => 4-Hydroxybenzoate. 4-Hydroxybenzaldehyde + NAD+ + H2O <=> 4-Hydroxybenzoate + NADH + H+ (R01293, EC 1.2.1.28). Catalysed by benzaldehyde dehydrogenase (NAD): KI616_02470, KI616_20700, KI616_24720.
3-Chloro-2-methyldienelactone => 3-Chloro-2-methylmaleylacetate. 3-Chloro-2-methyldienelactone + H2O <=> 3-Chloro-2-methylmaleylacetate (R09220, EC 3.1.1.45). Catalysed by carboxymethylenebutenolidase: KI616_02070, KI616_16475, KI616_17375, KI616_20415.
2-Chloro-5-methyl-cis-dienelactone => 2-Chloro-5-methylmaleylacetate. 2-Chloro-5-methyl-cis-dienelactone + H2O <=> 2-Chloro-5-methylmaleylacetate (R09222, EC 3.1.1.45). Catalysed by carboxymethylenebutenolidase: KI616_02070, KI616_16475, KI616_17375, KI616_20415.
